Organism: Setaria viridis
Source: MapMan bin assignment (PLAZA 5.0)

Genes assigned to this bin (1):
- LOC140222329 (ATP synthase small subunit 6-A, mitochondrial-like)

MapMan bin: Cellular respiration > oxidative phosphorylation > ATP synthase complex > membrane MF0 subcomplex > subunit ATP6
Identifier: 2.4.6.1.7
Parent bin: Cellular respiration > oxidative phosphorylation > ATP synthase complex > membrane MF0 subcomplex
